# Streptococcus pyogenes emm65

Carbohydrate-active enzymes of this genome, by CAZy family (locus or protein name [GenBank protein]).
Taxonomy ID: 1314
Lineage: cellular organisms; Bacteria; Bacillati; Bacillota; Bacilli; Lactobacillales; Streptococcaceae; Streptococcus
Glycoside Hydrolases (GH) in 26 proteins; GlycosylTransferases (GT) in 15 proteins; Polysaccharide Lyases (PL) in 3 proteins; Carbohydrate Esterases (CE) in 2 proteins; Carbohydrate-Binding Modules (CBM) in 5 proteins

GH1 (4): ETT66_04025 [QCK37050.1]; ETT66_02850 [QCK36838.1]; ETT66_07855 (LacG) [QCK37756.1]; ETT66_06840 [QCK37573.1]
GH2 (1): ETT66_02890 [QCK36846.1]
GH13 (2): ETT66_08085 [QCK37799.1]; ETT66_08555 (TreC) [QCK37884.1]
GH13+CBM20 (1): ETT66_04120 [QCK37069.1]
GH18 (1): ETT66_01905 [QCK36674.1]
GH23 (2): ETT66_04760 [QCK37191.1]; ETT66_03850 [QCK37020.1]
GH25 (1): ETT66_06740 [QCK37553.1]
GH32 (1): ETT66_01895 [QCK36672.1]
GH38 (1): ETT66_02830 [QCK36834.1]
GH73 (4): ETT66_05900 [QCK37399.1]; ETT66_05895 [QCK37398.1]; ETT66_05290 [QCK37286.1]; ETT66_02085 [QCK36710.1]
GH77 (1): ETT66_04165 (MalQ) [QCK37078.1]
GH84 (1): ETT66_02845 [QCK36837.1]
GH88 (1): ETT66_06635 [QCK37533.1]
GH125 (1): ETT66_02835 [QCK36835.1]
GH170 (1): ETT66_04030 [QCK37051.1]
GHnc (1): ETT66_08830 [QCK37935.1]
GT2 (5): ETT66_06205 [QCK37456.1]; ETT66_07070 [QCK37616.1]; ETT66_06190 [QCK37454.1]; ETT66_08870 [QCK37943.1]; ETT66_06175 [QCK37451.1]
GT4 (3): ETT66_06210 [QCK37457.1]; ETT66_07045 [QCK37611.1]; ETT66_07040 [QCK37610.1]
GT28 (1): ETT66_03130 [QCK36892.1]
GT35 (1): ETT66_04170 (GlgP) [QCK37079.1]
GT51 (3): ETT66_02575 [QCK36798.1]; ETT66_00665 [QCK36457.1]; ETT66_08410 [QCK37858.1]
GT81 (1): ETT66_06935 [QCK37590.1]
GT119 (1): ETT66_06710 [QCK37548.1]
PL8 (1): ETT66_05175 [QCK37267.1]
PL12 (1): ETT66_06655 [QCK37537.1]
PL16 (1): ETT66_05320 [QCK37292.1]
CE4 (1): ETT66_03510 [QCK36963.1]
CE9 (1): ETT66_02400 (NagA) [QCK36763.1]
CBM34+GH13 (1): ETT66_04115 [QCK37068.1]
CBM41+CBM41+CBM48+GH13 (1): ETT66_08075 [QCK37797.1]
CBM50 (1): ETT66_07245 [QCK37645.1]